Organism: Thermosulfidibacter takaii ABI70S6. Proteins placed by automatic annotation (unreviewed entries).

Sub-pathway: 7,8-dihydrofolate from 2-amino-4-hydroxy-6-hydroxymethyl-7,8-dihydropteridine diphosphate and 4-aminobenzoate
Step 1 of 2: dihydropteroate synthase (EC 2.5.1.15). Genes: folP (TST_1357, A0A0S3QUZ8)
  (7,8-dihydropterin-6-yl)methyl diphosphate + 4-aminobenzoate = 7,8-dihydropteroate + diphosphate [RHEA:19949]

Not placed at a step:
Other members. Genes: folK (TST_1784, A0A0S3QW67)

Pathway: tetrahydrofolate biosynthesis (cofactor biosynthesis) in Thermosulfidibacter takaii ABI70S6.
